One subsystem of EMBL GEMs Mycobacterium leprae TN, a genome-scale metabolic model of Mycobacterium leprae TN: 24 reactions and 17 genes.
The model file names no subsystems; reactions are grouped by the subsystem or pathway that their identifiers have in BiGG, VMH, KEGG or MetaCyc, so a group may be only a fragment of its pathway.

1. 3,5-cyclic-nucleotide phosphodiesterase
   H2O + Cyclic diguanosine monophosphate -> H+ + 5-Phosphoguanylyl(3->5)guanosine  (cytosol)
   Genes: NP_302199.1

2. 2,4-dihydroxyhept-2-ene-1,7-dioic acid aldolase, EC 4.1.2.52
   2,4-Dihydroxyhept-2-enedioate -> Pyruvate + Succinic semialdehyde  (cytosol)

3. Glycolate oxidase
   Glycolate + Ubiquinone-8 -> Glyoxylate + Ubiquinol-8  (cytosol)
   Genes: NP_301807.1

4. Glycolate oxidase
   Glycolate + Menaquinone 8 -> Glyoxylate + Menaquinol 8  (cytosol)
   Genes: NP_301807.1

5. Glycolate oxidase
   2-Demethylmenaquinone 8 + Glycolate -> 2-Demethylmenaquinol 8 + Glyoxylate  (cytosol)
   Genes: NP_301807.1

6. Glycerol kinase, EC 2.7.1.30
   ATP + Glycerol -> ADP + Glycerol 3-phosphate + H+  (cytosol)
   Genes: NP_302507.1

7. Maltodextrin phosphorylase (maltoheptaose), EC 2.4.1.1
   Maltoheptaose + Phosphate <-> D-Glucose 1-phosphate + Maltohexaose  (cytosol)

8. Maltodextrin phosphorylase (maltopentaose), EC 2.4.1.1
   Maltopentaose + Phosphate <-> D-Glucose 1-phosphate + Maltotetraose  (cytosol)

9. Maltodextrin phosphorylase (maltohexaose), EC 2.4.1.1
   Maltohexaose + Phosphate <-> D-Glucose 1-phosphate + Maltopentaose  (cytosol)

10. Phosphoglucomutase, EC 5.4.2.5
   D-Glucose 1-phosphate <-> D-Glucose 6-phosphate  (cytosol)

11. Alpha,alpha-trehalose-phosphate synthase (UDP-forming), EC 2.4.1.15
   D-Glucose 6-phosphate + UDPglucose -> H+ + Alpha,alpha'-Trehalose 6-phosphate + UDP  (cytosol)
   Genes: NP_302467.1

12. Trehalose-phosphatase, EC 3.1.3.12
   H2O + Alpha,alpha'-Trehalose 6-phosphate -> Phosphate + Trehalose  (cytosol)
   Genes: NP_301381.1 and NP_301392.1

13. Alpha,alpha-trehalase, EC 3.2.1.28
   H2O + Trehalose -> 2 D-Glucose  (cytosol)

14. Maltooligosyltrehalose synthase (maltotetraose)
   Maltotetraose -> Maltosyltrehalose  (cytosol)

15. Maltooligosyltrehalose trehalohydrolase (maltosyltrehalose)
   H2O + Maltosyltrehalose -> Maltose + Trehalose  (cytosol)

16. Methylmalonyl-CoA mutase, EC 5.4.99.2
   Succinyl-CoA -> (R)-Methylmalonyl-CoA  (cytosol)
   Genes: NP_302221.1 and NP_302222.1

17. Methylmalonyl-CoA epimerase, EC 5.1.99.1
   (R)-Methylmalonyl-CoA <-> (S)-Methylmalonyl-CoA  (cytosol)
   Genes: NP_301847.1

18. Phosphomannomutase, EC 5.4.2.8
   D-Mannose 1-phosphate <-> D-Mannose 6-phosphate  (cytosol)
   Genes: NP_301362.1 or NP_301561.1 or NP_301592.1

19. Mannose-6-phosphate isomerase, EC 5.3.1.8
   D-Mannose 6-phosphate <-> D-Fructose 6-phosphate  (cytosol)
   Genes: NP_301594.1

20. Phosphopentomutase 2 (deoxyribose), EC 5.4.2.7
   2-Deoxy-D-ribose 1-phosphate <-> 2-Deoxy-D-ribose 5-phosphate  (cytosol)

21. Deoxyribose-phosphate aldolase, EC 4.1.2.4
   2-Deoxy-D-ribose 5-phosphate -> Acetaldehyde + Glyceraldehyde 3-phosphate  (cytosol)
   Genes: NP_302589.1

22. Aldehyde dehydrogenase (acetaldehyde, NAD), EC 1.2.1.5
   Acetaldehyde + H2O + NAD+ -> Acetate + 2 H+ + NADH  (cytosol)
   Genes: NP_302689.1

23. Ribokinase, EC 2.7.1.15
   ATP + D-Ribose -> ADP + H+ + Alpha-D-Ribose 5-phosphate  (cytosol)

24. UDPglucose 4-epimerase, EC 5.1.3.2
   UDPglucose <-> UDPgalactose  (cytosol)
   Genes: NP_301272.1 or NP_302572.1

Genes: NP_302689.1, NP_302199.1, NP_302589.1, NP_301807.1, NP_302507.1, NP_301594.1, NP_301847.1, NP_302221.1, NP_302222.1, NP_301362.1, NP_301561.1, NP_301592.1, NP_301381.1, NP_301392.1, NP_302467.1, NP_301272.1, NP_302572.1

Subsystem: Alternate Carbon Metabolism